Organism: Vanilla planifolia
Source: MapMan bin assignment (PLAZA 5.0)

Genes assigned to this bin (1):
- HPP92_026238

MapMan bin: Vesicle trafficking > post-Golgi trafficking > vesicle tethering > GARP/EARP complexes > GARP-specific component VPS54
Identifier: 22.3.4.8.4
Parent bin: Vesicle trafficking > post-Golgi trafficking > vesicle tethering > GARP/EARP complexes
